7,8-dihydroneopterin triphosphate biosynthesis in Litoreibacter meonggei

Class: Cofactor biosynthesis. Proteins placed by automatic annotation (unreviewed entries).

Sub-pathway: 7,8-dihydroneopterin triphosphate from GTP
Step 1 of 1: GTP cyclohydrolase I (EC 3.5.4.16). Genes: folE2 (BCF46_0373, A0A497X4M6)
  GTP + H2O = 7,8-dihydroneopterin 3'-triphosphate + formate + H(+) [RHEA:17473]
